Heme biosynthesis in Mesobacillus jeotgali SBJS01

Genome GCF_014856545.2 (Bacilli); 11 of 14 orthologous groups present.

- GlnS, Glutamyl-tRNA synthetase (COG0008; EC 6.1.1.17): FOF60_RS00555 (WP_192472795.1, 485 aa), FOF60_RS04760 (WP_192469530.1, 552 aa)
- HemA, Glutamyl-tRNA reductase (COG0373; EC 1.2.1.70): FOF60_RS18155 (WP_192471491.1, 448 aa)
- HemL, Glutamate-1-semialdehyde aminotransferase (COG0001; EC 5.4.3.8): FOF60_RS05165 (WP_192469458.1, 431 aa), FOF60_RS18130 (WP_192471496.1, 430 aa)
- HemB, Delta-aminolevulinic acid dehydratase (porphobilinogen synthase) (COG0113; EC 4.2.1.24): FOF60_RS18135 (WP_192471495.1, 326 aa)
- HemC, Porphobilinogen deaminase (COG0181; EC 2.5.1.61): FOF60_RS18145 (WP_192471493.1, 311 aa)
- HemD, Uroporphyrinogen-III synthase (COG1587; EC 4.2.1.75): FOF60_RS04945 (WP_192469496.1, 486 aa), FOF60_RS18140 (WP_192471494.1, 258 aa)
- HemE, Uroporphyrinogen-III decarboxylase (COG0407; EC 4.1.1.37): FOF60_RS06020 (WP_192473295.1, 348 aa)
- HemN, Coproporphyrinogen III oxidase, SAM-dependent (COG0635; EC 1.3.98.3): FOF60_RS05875 (WP_192473273.1, 502 aa), FOF60_RS17470 (WP_192470833.1, 377 aa)
- HemY, Protoporphyrinogen IX oxidase (COG1232; EC 1.3.3.4): FOF60_RS19885 (WP_192472185.1, 470 aa)
- HemH, Protoheme ferro-lyase (ferrochelatase) (COG0276; EC 4.99.1.1): FOF60_RS06025 (WP_192473296.1, 312 aa)
- CysG2, Siroheme synthase (precorrin-2 oxidase/ferrochelatase domain) (COG1648; EC 1.3.1.76): FOF60_RS04955 (WP_192469494.1, 208 aa)
Not found in this genome: HemF (COG0408), FldA (COG0716), HemJ (COG1981)
